L-threonine degradation via oxydo-reductase pathway in Flagellimonas lutaonensis

Class: Amino-acid degradation. Proteins placed by automatic annotation (unreviewed entries).

Sub-pathway: glycine from L-threonine
Step 2 of 2: glycine C-acetyltransferase (EC 2.3.1.29). Genes: kbl (VC82_1259, A0A0D5YSR3)
  glycine + acetyl-CoA = (2S)-2-amino-3-oxobutanoate + CoA [RHEA:20736]
